# D-Amino acid metabolism - Clostridium chauvoei
KEGG pathway cchv00470
Organism: Clostridium chauvoei (Prokaryotes > Bacteria > Clostridia > Clostridium)
Derived from the reference map by orthology, which does not show that the pathway is active here.
Class: Metabolism > Metabolism of other amino acids

[Reactions]
L-Alanine <=> D-Alanine (R00401, EC 5.1.1.1). Catalysed by alanine racemase: BTM20_10075.
D-Alanine => D-Alanyl-D-alanine. ATP + 2 D-Alanine <=> ADP + Orthophosphate + D-Alanyl-D-alanine (R01150, EC 6.3.2.4). Catalysed by D-alanine-D-alanine ligase: BTM20_11420.
D-Glutamine => D-Glutamate. D-Glutamine + H2O <=> D-Glutamate + Ammonia (R01579, EC 3.5.1.2). Catalysed by glutaminase: BTM20_09470.
D-Glutamate => UDP-N-acetylmuramoyl-L-alanyl-D-glutamate. ATP + UDP-N-acetylmuramoyl-L-alanine + D-Glutamate <=> ADP + Orthophosphate + UDP-N-acetylmuramoyl-L-alanyl-D-glutamate (R02783, EC 6.3.2.9). Catalysed by UDP-N-acetylmuramoylalanine--D-glutamate ligase: BTM20_00875.
L-Glutamate <=> D-Glutamate (R00260, EC 5.1.1.3). Catalysed by glutamate racemase: BTM20_00345.
